Organism: Galdieria sulphuraria

Inferred computationally, by protein orthology, from the curated rice pathway; names of forms and residue numbers follow that pathway's proteins.

Steps (the source gives no order):

Reaction 1: ornithine aminotransferase
L-Orn + 2OG => L-Glu5S + L-Glu
Compartment: cytosol
Catalysed by: Gasu_27980, L-ornithine transaminase activity (EC 2.6.1.13)
Where:
  L-Orn = L-ornithinium(1+)
  2OG = 2-oxoglutarate(2-)
  L-Glu5S = L-glutamic 5-semialdehyde zwitterion
  L-Glu = L-glutamate(1-)
Follows, from another pathway: glutamate-5-semialdehyde dehydrogenase

Reaction 2: pyrroline-5-carboxylate reductase
1PYR-5COOH + NAD(P)H + H+ => L-Pro + NAD(P)+
Compartment: cytosol
Catalysed by: Gasu_12380, pyrroline-5-carboxylate reductase activity (EC 1.5.1.2)
Where:
  1PYR-5COOH = (S)-1-pyrroline-5-carboxylate
  NAD(P)H = any of NADH, NADPH
  L-Pro = L-proline zwitterion
  NAD(P)+ = any of NAD+, NADP+

Participating genes (2): Gasu_12380, Gasu_27980

Pathway: Proline biosynthesis V (from arginine)
Plant Reactome R-GSU-1119318; GO: L-proline biosynthetic process (GO:0055129)

Parent pathway: Amino acid biosynthesis